# DNA damage response > nucleotide excision repair (NER) > multi-functional TFIIh complex > core module > subunit TFB1

Organism: Quercus lobata
Source: MapMan bin assignment (PLAZA 5.0)

Genes assigned to this bin (3):
- LOC115957249 (general transcription and DNA repair factor IIH subunit TFB1-1-like)
- QL04p000617
- QL12p013194

Identifier: 14.6.3.2.4
Parent bin: DNA damage response > nucleotide excision repair (NER) > multi-functional TFIIh complex > core module
